# Phenylalanine, tyrosine and tryptophan biosynthesis - Frederiksenia canicola
KEGG pathway fcl00400
Organism: Frederiksenia canicola (Prokaryotes > Bacteria > other Gammaproteobacteria > Frederiksenia)
The steps and any description are KEGG's general ones. This genome's genes are matched to them by orthology.
Class: Metabolism > Amino acid metabolism

## Shikimate pathway, phosphoenolpyruvate + erythrose-4P => chorismate (module M00022, complete in this genome)
1) Phosphoenolpyruvate + D-Erythrose 4-phosphate => 2-Dehydro-3-deoxy-D-arabino-heptonate 7-phosphate. Phosphoenolpyruvate + D-Erythrose 4-phosphate + H2O <=> 2-Dehydro-3-deoxy-D-arabino-heptonate 7-phosphate + Orthophosphate (R01826, EC 2.5.1.54). Catalysed by 3-deoxy-7-phosphoheptulonate synthase: A4G17_06370, A4G17_07675.
2) 2-Dehydro-3-deoxy-D-arabino-heptonate 7-phosphate => 3-Dehydroquinate. 2-Dehydro-3-deoxy-D-arabino-heptonate 7-phosphate <=> 3-Dehydroquinate + Orthophosphate (R03083, EC 4.2.3.4). Catalysed by 3-dehydroquinate synthase: A4G17_09810.
3) 3-Dehydroquinate <=> 3-Dehydroshikimate. 3-Dehydroquinate <=> 3-Dehydroshikimate + H2O (R03084, EC 4.2.1.10). Catalysed by 3-dehydroquinate dehydratase II: A4G17_03715.
4) 3-Dehydroshikimate <=> Shikimate. Shikimate + NADP+ <=> 3-Dehydroshikimate + NADPH + H+ (R02413, EC 1.1.1.25). Catalysed by shikimate dehydrogenase: A4G17_05020.
5) Shikimate => Shikimate 3-phosphate. ATP + Shikimate <=> ADP + Shikimate 3-phosphate (R02412, EC 2.7.1.71). Catalysed by shikimate kinase: A4G17_09815.
6) Shikimate 3-phosphate <=> 5-O-(1-Carboxyvinyl)-3-phosphoshikimate. Phosphoenolpyruvate + Shikimate 3-phosphate <=> Orthophosphate + 5-O-(1-Carboxyvinyl)-3-phosphoshikimate (R03460, EC 2.5.1.19). Catalysed by 3-phosphoshikimate 1-carboxyvinyltransferase: A4G17_07555.
7) 5-O-(1-Carboxyvinyl)-3-phosphoshikimate => Chorismate. 5-O-(1-Carboxyvinyl)-3-phosphoshikimate <=> Chorismate + Orthophosphate (R01714, EC 4.2.3.5). Catalysed by chorismate synthase: A4G17_08770.

## Phenylalanine biosynthesis, chorismate => phenylpyruvate => phenylalanine (module M00024, partly present)
1) Chorismate <=> Prephenate (R01715, EC 5.4.99.5). Catalysed by chorismate mutase / prephenate dehydratase: A4G17_05125; chorismate mutase / prephenate dehydrogenase: A4G17_06375.
2) Prephenate => Phenylpyruvate. Prephenate <=> Phenylpyruvate + H2O + CO2 (R01373, EC 4.2.1.51). Catalysed by chorismate mutase / prephenate dehydratase: A4G17_05125.
3) Phenylpyruvate <=> L-Phenylalanine. L-Phenylalanine + 2-Oxoglutarate <=> Phenylpyruvate + L-Glutamate (R00694, EC 2.6.1.1, 2.6.1.9). Catalysed by aspartate aminotransferase: A4G17_07445; histidinol-phosphate aminotransferase: A4G17_00900, A4G17_07540.

## Tyrosine biosynthesis, chorismate => HPP => tyrosine (module M00025, partly present)
1) Chorismate <=> Prephenate. Reaction R01715 (A4G17_05125, A4G17_06375), as in step 1 of module M00024.
2) Prephenate <=> 3-(4-Hydroxyphenyl)pyruvate. Prephenate + NAD+ <=> 3-(4-Hydroxyphenyl)pyruvate + CO2 + NADH + H+ (R01728, EC 1.3.1.12). Catalysed by chorismate mutase / prephenate dehydrogenase: A4G17_06375.
3) 3-(4-Hydroxyphenyl)pyruvate <=> L-Tyrosine. L-Tyrosine + 2-Oxoglutarate <=> 3-(4-Hydroxyphenyl)pyruvate + L-Glutamate (R00734, EC 2.6.1.1, 2.6.1.9). Catalysed by aspartate aminotransferase: A4G17_07445; histidinol-phosphate aminotransferase: A4G17_00900, A4G17_07540.

## Further reactions
  Indoleglycerol phosphate <=> L-Tryptophan. L-Serine + Indoleglycerol phosphate <=> L-Tryptophan + D-Glyceraldehyde 3-phosphate + H2O (R02722, EC 4.2.1.20). Catalysed by tryptophan synthase beta chain: A4G17_01690.
  L-Arogenate => L-Phenylalanine. L-Arogenate <=> L-Phenylalanine + H2O + CO2 (R00691, EC 4.2.1.51). Catalysed by chorismate mutase / prephenate dehydratase: A4G17_05125.
  Indoleglycerol phosphate <=> Indole. Indoleglycerol phosphate <=> Indole + D-Glyceraldehyde 3-phosphate (R02340, EC 4.2.1.20). Catalysed by tryptophan synthase beta chain: A4G17_01690.
  Indole => L-Tryptophan. L-Serine + Indole <=> L-Tryptophan + H2O (R00674, EC 4.2.1.20). Catalysed by tryptophan synthase beta chain: A4G17_01690.

## Modules complete in this genome
  Shikimate pathway, phosphoenolpyruvate + erythrose-4P => chorismate (M00022)
